Organism: Cucumis sativus
Source: MapMan bin assignment (MapMan store resource 536)

Genes assigned to this bin (13):
csav3_1g002310, csav3_1g005490, csav3_1g007410, csav3_2g028770, csav3_2g030060, csav3_3g041500, csav3_4g005600, csav3_5g027460, csav3_5g032670, csav3_5g038010, csav3_5g038020, csav3_6g045140, csav3_6g046290

MapMan bin: RNA biosynthesis > transcriptional regulation > Homeobox  transcription factor superfamily > transcription factor (zf-HD)
Identifier: 15.5.3.12
Parent bin: RNA biosynthesis > transcriptional regulation > Homeobox  transcription factor superfamily
